Organism: Cucumis sativus
Source: MapMan bin assignment (MapMan store resource 536)

Genes assigned to this bin (1):
- csav3_3g033440

MapMan bin: Cell division > meiotic recombination > DNA strand exchange > DMC1-recruitment protein (BRCA2)
Identifier: 13.3.4.2
Parent bin: Cell division > meiotic recombination > DNA strand exchange
